# Carotenoid biosynthesis - Rhizobium rhododendri
KEGG pathway rrho00906
Organism: Rhizobium rhododendri (Prokaryotes > Bacteria > Alphaproteobacteria > Rhizobium)
The steps and any description are KEGG's general ones. This genome's genes are matched to them by orthology.
Only part of this genome's gene assignments is listed here.
Class: Metabolism > Metabolism of terpenoids and polyketides

Reactions:
- Geranylgeranyl diphosphate => Prephytoene diphosphate. 2 Geranylgeranyl diphosphate <=> Diphosphate + Prephytoene diphosphate (R02065, EC 2.5.1.32). Catalysed by 15-cis-phytoene synthase: PR018_08070.
- Prephytoene diphosphate => 15-cis-Phytoene. Prephytoene diphosphate <=> Diphosphate + 15-cis-Phytoene (R04218, EC 2.5.1.32). Catalysed by 15-cis-phytoene synthase: PR018_08070.
- Prephytoene diphosphate => 15-cis-Phytoene. Prephytoene diphosphate <=> all-trans-Phytoene + Diphosphate (R07270, EC 2.5.1.32). Catalysed by 15-cis-phytoene synthase: PR018_08070.
